# Hepatocellular carcinoma - Globicephala melas (long-finned pilot whale)
KEGG pathway gmf05225
Organism: Globicephala melas (long-finned pilot whale) (Eukaryotes > Animals > Mammals > Artiodactyla)
The steps and any description are KEGG's general ones. This genome's genes are matched to them by orthology.
Class: Human Diseases > Cancer: specific types

Hepatocellular carcinoma (HCC) is a major type of primary liver cancer and one of the rare human neoplasms etiologically linked to viral factors. It has been shown that, after HBV/HCV infection and alcohol or aflatoxin B1 exposure, genetic and epigenetic changes occur. The recurrent mutated genes were found to be highly enriched in multiple key driver signaling processes, including telomere maintenance, TP53, cell cycle regulation, the Wnt/beta-catenin pathway (CTNNB1 and AXIN1), the phosphatidylinositol-3 kinase (PI3K)/AKT/mammalian target of rapamycin (mTOR) pathway. Recent studies using whole-exome sequencing have revealed recurrent mutations in new driver genes involved in the chromatin remodelling (ARID1A and ARID2) and the oxidative stress (NFE2L2) pathways.

## Interactions and regulation (reference wiring, genes placed by orthology)
TGFA activates EGFR.
EGFR activates SHC1 group (SHC1, SHC2, SHC3, SHC4) and PIK3CA group (PIK3CA, PIK3CB, PIK3CD, PIK3R1, PIK3R3, PIK3R2).
EGFR indirectly activates PLCG1/PLCG2.
SHC1 group activates GRB2.
GRB2 activates SOS2/SOS1/115853210 [SOS].
SOS2/SOS1/115853210 [SOS] activates HRAS/KRAS/NRAS.
HRAS/KRAS/NRAS activates ARAF/BRAF/RAF1.
ARAF/BRAF/RAF1 activates MAP2K1/MAP2K2 by phosphorylation.
MAP2K1/MAP2K2 activates MAPK1/MAPK3 by phosphorylation.
PLCG1/PLCG2 activates D-myo-Inositol 1,4,5-trisphosphate and Diacylglycerol.
Diacylglycerol activates PRKCA/PRKCB/PRKCG.
PRKCA/PRKCB/PRKCG activates ELK1.
PIK3CA group activates Phosphatidylinositol-3,4,5-trisphosphate.
Phosphatidylinositol-3,4,5-trisphosphate activates AKT3/AKT2/AKT1.
AKT3/AKT2/AKT1 indirectly activates MTOR.
AKT3/AKT2/AKT1 inhibits BAD.
BAD inhibits BCL2L1/115851257 [BCL2L1].
MTOR activates RPS6KB2/RPS6KB1.
Calcium cation activates PRKCA/PRKCB/PRKCG.
RB1 has lost its interaction with E2F1/E2F2/E2F3.
IGF2 activates IGF1R.
IGF1R activates SHC1 group and PIK3CA group.
TERT activates DNA.
PTEN has lost its interaction with Phosphatidylinositol-3,4,5-trisphosphate.
TP53 has lost its interaction with CDKN1A, GADD45G/GADD45B/GADD45A, BAX, BAK1, DDB2 and POLK.
115839011 [CDKN2A] has lost its interaction with the complex of CDK4/CDK6 + CCND1.
The complex of CDK4/CDK6 + CCND1 phosphorylates RB1.
RB1 dissociates from E2F1/E2F2/E2F3.
TGFB1/TGFB2/TGFB3 activates the complex of TGFBR1 + TGFBR2.
The complex of TGFBR1 + TGFBR2 has lost its interaction with SMAD2/SMAD3.
SMAD2/SMAD3 binds SMAD4.
WNT1 group (WNT1, WNT2, WNT2B, WNT3A, WNT3, WNT4, WNT5B, WNT5A, WNT6, WNT7A, WNT7B, WNT8B, WNT8A, WNT9A, WNT9B, WNT10B, WNT10A, WNT11, WNT16) activates the complex of LRP5/LRP6 + FZD7 group (FZD7, FZD1, FZD2, FZD3, FZD4, FZD8, FZD5, FZD6, FZD10, FZD9).
FZD7 group activates DVL3/DVL2/DVL1.
DVL3/DVL2/DVL1 binds FRAT2.
DVL3/DVL2/DVL1 inhibits GSK3B.
Superoxide inhibits KEAP1.
KEAP1 inhibits NFE2L2.
Acrolein inhibits KEAP1.
Hydroperoxyl radical inhibits KEAP1.
4-Hydroxynonenal inhibits KEAP1.
The complex of AXIN1/AXIN2 + APC2/APC + GSK3B inhibits the complex of CSNK1A1 + CTNNB1 by phosphorylation.
Hydrogen peroxide inhibits KEAP1.
Nitric oxide inhibits KEAP1.
CTNNB1 activates TCF7/TCF7L2/LEF1.
TCF7/TCF7L2/LEF1 induces expression of MYC and CCND1.
Hydroxyl radical inhibits KEAP1.
NFE2L2 induces expression of HMOX1, NQO1 and TXNRD2/TXNRD3/TXNRD1.
HGF activates MET.
MET activates GRB2 and GAB1.
GAB1 activates PIK3CA group.
AKT3/AKT2/AKT1 inhibits BAD by phosphorylation.
The complex of ARID1B/ARID1A + ACTG1/ACTB/115856409 [ACTB_G1] + PHF10/DPF3/DPF1 + ACTL6A/ACTL6B + SMARCD1/SMARCD2/SMARCD3 binds the complex of SMARCB1 + SMARCC1/SMARCC2 + SMARCA2/SMARCA4.
The complex of SMARCB1 + SMARCC1/SMARCC2 + SMARCA2/SMARCA4 binds the complex of ARID2 + PBRM1 + ACTG1/ACTB/115856409 [ACTB_G1] + ACTL6A/ACTL6B + SMARCD1/SMARCD2/SMARCD3 + PHF10/DPF3/DPF1.

## Genes
WNT2 (115853874): (RefSeq) protein Wnt-2 [K00182]
WNT2B (115859751): (RefSeq) protein Wnt-2b [K00182]
WNT3A (115846197): (RefSeq) protein Wnt-3a [K00312]
WNT3 (115849112): (RefSeq) proto-oncogene Wnt-3 [K00312]
NQO1 (115856878): NAD(P)H dehydrogenase (quinone) [K00355; EC 1.6.5.2]
WNT4 (115863090): (RefSeq) protein Wnt-4 isoform X2 [K00408]
WNT5B (115841098): (RefSeq) protein Wnt-5b [K00444]
WNT5A (115858990): (RefSeq) protein Wnt-5a isoform X3 [K00444]
WNT6 (115846343): (RefSeq) protein Wnt-6 [K00445]
HMOX1 (115852867): heme oxygenase 1 [K00510; EC 1.14.14.18]
WNT7A (115848671): (RefSeq) protein Wnt-7a [K00572]
WNT7B (115852669): (RefSeq) protein Wnt-7b isoform X1 [K00572]
WNT8B (115857712): (RefSeq) protein Wnt-8b [K00714]
WNT8A (115860090): (RefSeq) protein Wnt-8a isoform X1 [K00714]
PIK3CA (115856680): (RefSeq) phosphatidylinositol 4,5-bisphosphate 3-kinase catalytic subunit alpha isoform [K00922; EC 2.7.1.153]
PIK3CB (115862047): (RefSeq) phosphatidylinositol 4,5-bisphosphate 3-kinase catalytic subunit beta isoform isoform X1 [K00922; EC 2.7.1.153]
PIK3CD (115864996): (RefSeq) phosphatidylinositol 4,5-bisphosphate 3-kinase catalytic subunit delta isoform isoform X1 [K00922; EC 2.7.1.153]
WNT9A (115846198): (RefSeq) protein Wnt-9a [K01064]
WNT9B (115849116): (RefSeq) protein Wnt-9b [K01064]
PTEN (115857731): phosphatidylinositol-3,4,5-trisphosphate 3-phosphatase and dual-specificity protein phosphatase PTEN [K01110; EC 3.1.3.16, 3.1.3.48, 3.1.3.67]
PLCG1 (115845534): (RefSeq) 1-phosphatidylinositol 4,5-bisphosphate phosphodiesterase gamma-1 isoform X1 [K01116; EC 3.1.4.11]
WNT10B (115841371): (RefSeq) protein Wnt-10b [K01357]
WNT10A (115846281): (RefSeq) protein Wnt-10a [K01357]
WNT11 (115841762): (RefSeq) protein Wnt-11 [K01384]
WNT16 (115853886): (RefSeq) protein Wnt-16 [K01558]
APC2 (115846705): adenomatosis polyposis coli protein [K02085]
APC (115860246): adenomatosis polyposis coli protein [K02085]
CDK4 (115858543): cyclin-dependent kinase 4 [K02089; EC 2.7.11.22]
CDK6 (115853701): cyclin-dependent kinase 6 [K02091; EC 2.7.11.22]
CTNNB1 (115846904): catenin beta 1 [K02105]
AXIN1 (115861489): axin 1 [K02157]
BAD (115840597): Bcl-2-antagonist of cell death [K02158]
BAX (115862184): apoptosis regulator BAX [K02159]
FZD2 (115848315): frizzled 2 [K02235]
FZD3 (115864940): frizzled 3 [K02329]
DVL3 (115856118): segment polarity protein dishevelled [K02353]
DVL2 (115856123): segment polarity protein dishevelled [K02353]
DVL1 (115866317): segment polarity protein dishevelled [K02353]
FZD4 (115841691): frizzled 4 [K02354]
FZD8 (115842327): frizzled 5/8 [K02375]
FZD5 (115851464): frizzled 5/8 [K02375]
FZD6 (115856634): frizzled 6 [K02376]
FZD7 (115852038): frizzled 1/7 [K02432]
FZD1 (115853716): frizzled 1/7 [K02432]
TCF7 (115860129): transcription factor 7 [K02620]
PIK3R1 (115846155): (RefSeq) phosphatidylinositol 3-kinase regulatory subunit alpha isoform X1 [K02649]
PIK3R3 (115860360): (RefSeq) phosphatidylinositol 3-kinase regulatory subunit gamma isoform X1 [K02649]
PIK3R2 (115865378): (RefSeq) phosphatidylinositol 3-kinase regulatory subunit beta isoform X1 [K02649]
PRKCA (115842743): (RefSeq) protein kinase C alpha type [K02677; EC 2.7.11.13]
HRAS (115849552): (RefSeq) GTPase HRas isoform X1 [K02833]
FZD10 (115855164): frizzled 9/10 [K02842]
FZD9 (115861310): frizzled 9/10 [K02842]
LRP5 (115840427): (RefSeq) low-density lipoprotein receptor-related protein 5 isoform X1 [K03068]
LRP6 (115844407): (RefSeq) low-density lipoprotein receptor-related protein 6 isoform X1 [K03068]
GSK3B (115853832): glycogen synthase kinase 3 beta [K03083; EC 2.7.11.26]
FRAT2 (115857840): frequently rearranged in advanced T-cell lymphomas 2 [K03096]
SOS2 (115852266): son of sevenless [K03099]
115853210: son of sevenless [K03099]
SOS1 (115854101): son of sevenless [K03099]
WNT1 (115841250): (RefSeq) proto-oncogene Wnt-1 [K03209]
POLK (115846799): DNA polymerase kappa [K03511; EC 2.7.7.7]
EGFR (115860975): epidermal growth factor receptor [K04361; EC 2.7.10.1]
GRB2 (115842619): (RefSeq) growth factor receptor-bound protein 2 isoform X1 [K04364]
BRAF (115851757): B-Raf proto-oncogene serine/threonine-protein kinase [K04365; EC 2.7.11.1]
RAF1 (115844121): RAF proto-oncogene serine/threonine-protein kinase [K04366; EC 2.7.11.1]
MAP2K1 (115862891): mitogen-activated protein kinase kinase 1 [K04368; EC 2.7.12.2]
MAP2K2 (115865036): mitogen-activated protein kinase kinase 2 [K04369; EC 2.7.12.2]
MAPK1 (115841907): mitogen-activated protein kinase 1/3 [K04371; EC 2.7.11.24]
MAPK3 (115861165): mitogen-activated protein kinase 1/3 [K04371; EC 2.7.11.24]
ELK1 (115850160): ETS domain-containing protein Elk-1 [K04375]
MYC (115863233): Myc proto-oncogene protein [K04377]
AXIN2 (115842748): axin 2 [K04385]
TGFBR2 (115838844): TGF-beta receptor type-2 [K04388; EC 2.7.11.30]
GADD45G (115840078): growth arrest and DNA-damage-inducible protein [K04402]
GADD45B (115846604): growth arrest and DNA-damage-inducible protein [K04402]
GADD45A (115858245): growth arrest and DNA-damage-inducible protein [K04402]
TP53 (115855875): tumor protein p53 [K04451]
AKT3 (115859512): RAC serine/threonine-protein kinase [K04456; EC 2.7.11.1]
AKT2 (115862431): RAC serine/threonine-protein kinase [K04456; EC 2.7.11.1]
AKT1 (115867161): RAC serine/threonine-protein kinase [K04456; EC 2.7.11.1]
TCF7L2 (115844969): transcription factor 7-like 2 [K04491]
LEF1 (115857233): lymphoid enhancer-binding factor 1 [K04492]
SMAD2 (115859231): mothers against decapentaplegic homolog 2 [K04500]
SMAD4 (115859257): mothers against decapentaplegic homolog 4 [K04501]
CCND1 (115840411): G1/S-specific cyclin-D1 [K04503]
BCL2L1 (115839362): Bcl-2-like 1 (apoptosis regulator Bcl-X) [K04570]
115851257: Bcl-2-like 1 (apoptosis regulator Bcl-X) [K04570]
TGFBR1 (115838688): TGF-beta receptor type-1 [K04674; EC 2.7.11.30]
RPS6KB2 (115840455): ribosomal protein S6 kinase beta [K04688; EC 2.7.11.1]
RPS6KB1 (115866357): ribosomal protein S6 kinase beta [K04688; EC 2.7.11.1]
IGF1R (115861920): insulin-like growth factor 1 receptor [K05087; EC 2.7.10.1]
MET (115853870): proto-oncogene tyrosine-protein kinase Met [K05099; EC 2.7.10.1]
HGF (115840849): (RefSeq) hepatocyte growth factor [K05460]
NFE2L2 (115849630): nuclear factor erythroid 2-related factor 2 [K05638]
ACTG1 (115845336): actin beta/gamma 1 [K05692]
ACTB (115847114): actin beta/gamma 1 [K05692]
115856409: actin beta/gamma 1 [K05692]
PLCG2 (115856762): (RefSeq) 1-phosphatidylinositol 4,5-bisphosphate phosphodiesterase gamma-2 [K05859; EC 3.1.4.11]
SHC1 (115844713): SHC-transforming protein 1 [K06279]
RB1 (115866627): retinoblastoma-associated protein [K06618]
E2F3 (115866097): transcription factor E2F3 [K06620]
115839011: cyclin-dependent kinase inhibitor 2A [K06621]
CDKN1A (115860762): cyclin-dependent kinase inhibitor 1A [K06625]
MTOR (115864626): (RefSeq) serine/threonine-protein kinase mTOR [K07203; EC 2.7.11.1]
KRAS (115839163): (RefSeq) GTPase KRas isoform X2 [K07827]
NRAS (115859783): (RefSeq) GTPase NRas [K07828]
TGFA (115864085): transforming growth factor, alpha [K08774]
ARAF (115848988): A-Raf proto-oncogene serine/threonine-protein kinase [K08845; EC 2.7.11.1]
CSNK1A1 (115847480): casein kinase 1, alpha [K08957; EC 2.7.11.1]
E2F2 (115862873): transcription factor E2F2 [K09389]
GAB1 (115864444): GRB2-associated-binding protein 1 [K09593]
DDB2 (115857474): DNA damage-binding protein 2 [K10140]
KEAP1 (115865191): kelch-like protein 19 [K10456]
TERT (115853175): telomerase reverse transcriptase [K11126; EC 2.7.7.49]
ACTL6A (115856614): actin-like protein 6A [K11340]
SMARCA2 (115863852): SWI/SNF-related matrix-associated actin-dependent regulator of chromatin subfamily A member 2/4 [K11647; EC 5.6.2.-]
SMARCA4 (115865205): SWI/SNF-related matrix-associated actin-dependent regulator of chromatin subfamily A member 2/4 [K11647; EC 5.6.2.-]
SMARCB1 (115841899): SWI/SNF-related matrix-associated actin-dependent regulator of chromatin subfamily B member 1 [K11648]
SMARCC1 (115846551): SWI/SNF-related matrix-associated actin-dependent regulator of chromatin subfamily C [K11649]
SMARCC2 (115858605): SWI/SNF-related matrix-associated actin-dependent regulator of chromatin subfamily C [K11649]
SMARCD1 (115841329): SWI/SNF-related matrix-associated actin-dependent regulator of chromatin subfamily D [K11650]
SMARCD2 (115845467): SWI/SNF-related matrix-associated actin-dependent regulator of chromatin subfamily D [K11650]
SMARCD3 (115851863): SWI/SNF-related matrix-associated actin-dependent regulator of chromatin subfamily D [K11650]
ACTL6B (115846817): actin-like protein 6B [K11652]
ARID1B (115851303): AT-rich interactive domain-containing protein 1 [K11653]
ARID1A (115862045): AT-rich interactive domain-containing protein 1 [K11653]
PBRM1 (115858958): protein polybromo-1 [K11757]
ARID2 (115841416): AT-rich interactive domain-containing protein 2 [K11765]
TGFB1 (115862401): (RefSeq) transforming growth factor beta-1 proprotein isoform X1 [K13375]
TGFB2 (115859415): (RefSeq) transforming growth factor beta-2 proprotein isoform X1 [K13376]
TGFB3 (115839726): transforming growth factor beta-3 [K13377]
IGF2 (115840382): (RefSeq) insulin-like growth factor II isoform X1 [K13769]
BAK1 (115860821): Bcl-2 homologous antagonist/killer [K14021]
SHC2 (115846651): SHC-transforming protein 2 [K17447]
SHC3 (115840072): SHC-transforming protein 3 [K17448]
SHC4 (115845068): SHC-transforming protein 4 [K17449]
E2F1 (115839325): transcription factor E2F1 [K17454]
PRKCB (115861107): classical protein kinase C beta type [K19662; EC 2.7.11.13]
PRKCG (115847731): classical protein kinase C gamma type [K19663; EC 2.7.11.13]
TXNRD2 (115841979): thioredoxin reductase (NADPH) [K22182; EC 1.8.1.9]
TXNRD3 (115849471): thioredoxin reductase (NADPH) [K22182; EC 1.8.1.9]
TXNRD1 (115852917): thioredoxin reductase (NADPH) [K22182; EC 1.8.1.9]
PHF10 (115851226): BRG1-associated factor 45A [K22197]
DPF3 (115839675): zinc finger protein neuro-d4/cer-d4 [K22198]
DPF1 (115862491): zinc finger protein neuro-d4/cer-d4 [K22198]
SMAD3 (115862878): mothers against decapentaplegic homolog 3 [K23605]
